Sphingolipid metabolism in Prevotella heparinolytica
Subsystem of 28113.3 (emmamglass/ProbioticsAndWomensHealth), a genome-scale metabolic model of Prevotella heparinolytica. It holds 5 reactions and 22 genes.
The model file names no subsystems; reactions are grouped by the subsystem or pathway that their identifiers have in BiGG, VMH, KEGG or MetaCyc, so a group may be only a fragment of its pathway.
Gene identifiers with a prefix, such as bzg:C4H11_08560, appear to be sequence matches in KEGG and can belong to other species.

reaction | equation | compartment | EC | gene rule | PMID
rxn06798_c: Sulfatide sulfohydrolase | Sulfatide + H2O <-> Sulfate + H+ + Cerebroside | cytosol | 3.1.6.1, 3.1.6.8 | bzg:C4H11_08560 or gog:C1280_04490 or rbc:BN938_1433 or bcac:CGC64_04205 or spib:G8759_28460 | -
rxn15443_c: Acylneuraminyl hydrolase | Cerebroside + 5-acetamido-3,5-dideoxy-D-glycero-beta-D-galacto-non-2-ulopyranosonate <-> GM4 + H2O | cytosol | 3.2.1.18 | bhf:C3V43_10350 or gmr:GmarT_15390 or tpyo:X956_00875 | -
rxn33707_c: Digalactosylceramide galactohydrolase | Digalactosylceramide + H2O <-> beta D-Galactose + Cerebroside | cytosol | 3.2.1.22 | rdp:RD2015_1133 or bhf:C3V43_13435 | -
rxn15402_c: R06099 | LacCer + H2O <-> alpha-D-Galactose + Glucocerebroside | cytosol | 3.2.1.23 | bhf:C3V43_03980 or ccm:Ccan_15520 or tsc:TSC_c19250 or bhf:C3V43_14520 or bhf:C3V43_10415 or fmg:HYN48_03960 or alus:STSP2_02529 or bhf:C3V43_08325 or bhf:C3V43_08715 or bhf:C3V43_10395 or bhf:C3V43_11490 | -
rxn15218_c: D-Glucosyl-N-acylsphingosine glucohydrolase | Glucocerebroside + H2O <-> Ceramide + ALPHA-D-GLUCOSE | cytosol | 3.2.1.45 | bhf:C3V43_00910 | -

Genes: bhf:C3V43_00910, bhf:C3V43_10350, gmr:GmarT_15390, tpyo:X956_00875, bzg:C4H11_08560, gog:C1280_04490, rbc:BN938_1433, bcac:CGC64_04205, spib:G8759_28460, rdp:RD2015_1133, bhf:C3V43_13435, bhf:C3V43_03980, ccm:Ccan_15520, tsc:TSC_c19250, bhf:C3V43_14520, bhf:C3V43_10415, fmg:HYN48_03960, alus:STSP2_02529, bhf:C3V43_08325, bhf:C3V43_08715, bhf:C3V43_10395, bhf:C3V43_11490